Organism: Marchantia polymorpha
Source: MapMan bin assignment (PLAZA 5.0)

Genes assigned to this bin (1):
- Mapoly0095s0008

MapMan bin: RNA biosynthesis > RNA polymerase II-dependent transcription > transcription elongation > ELONGATOR transcription elongation complex > component ELP3
Identifier: 15.3.5.2.3
Parent bin: RNA biosynthesis > RNA polymerase II-dependent transcription > transcription elongation > ELONGATOR transcription elongation complex
